Pathway: Streptomycin biosynthesis - Vibrio rotiferianus
KEGG pathway vro00521
Organism: Vibrio rotiferianus (Prokaryotes > Bacteria > other Gammaproteobacteria > Vibrio)
The steps and any description are KEGG's general ones. This genome's genes are matched to them by orthology.
Class: Metabolism > Biosynthesis of other secondary metabolites

Streptomycin is an aminocyclitol-aminoglycoside antibiotic produced by Streptomyces griseus. Streptomycin consists of aminocyclitol (streptidine), 6-deoxyhexose (streptose), and N-methyl-L-glucosamine moieties, which are formed by independent biosynthetic pathways. All of the moieties are derived from D-glucose. The streptidine moiety is synthesized via myo-inositol, which is then oxidized at C-1 and transaminated to give scyllo-inosamine. After phosphorylation, the compound is transamidinated by arginine. The same procedure is repeated at the C-3 position. The streptose moiety is made from D-glucose via a dTDP-glucose pathway. The exact biosynthetic route for the N-methyl-L-glucosamine moiety is unknown, though the biosynthetic gene cluster have been proposed.

dTDP-L-Rha biosynthesis, Glc-1P => dTDP-L-Rha (module M00793, partly present):
(1) D-Glucose 1-phosphate => dTDP-glucose. dTTP + D-Glucose 1-phosphate <=> Diphosphate + dTDP-glucose (R02328, EC 2.7.7.24). Catalysed by glucose-1-phosphate thymidylyltransferase: BSZ04_22350.
(2) dTDP-glucose => dTDP-4-oxo-6-deoxy-D-glucose. dTDP-glucose <=> dTDP-4-oxo-6-deoxy-D-glucose + H2O (R06513, EC 4.2.1.46). Catalysed by dTDP-glucose 4,6-dehydratase: BSZ04_22355.
(3) dTDP-4-oxo-6-deoxy-D-glucose => dTDP-4-dehydro-beta-L-rhamnose. Reaction R06514. No gene is listed for this step.
(4) dTDP-4-dehydro-beta-L-rhamnose => dTDP-L-rhamnose. Reaction R02777. No gene is listed for this step.

Further reactions:
  D-Glucose 1-phosphate <=> D-Glucose 6-phosphate (R08639, EC 5.4.2.2). Catalysed by phosphoglucomutase: BSZ04_19200.
  1D-myo-Inositol 3-phosphate => myo-Inositol. 1D-myo-Inositol 3-phosphate + H2O <=> myo-Inositol + Orthophosphate (R01187, EC 3.1.3.25). Catalysed by myo-inositol-1(or 4)-monophosphatase: BSZ04_20490.

Compounds on the reference map, across all species:
D-Glucose; D-Glucose 6-phosphate; D-Glucose 1-phosphate; myo-Inositol; Streptomycin; dTDP-4-dehydro-beta-L-rhamnose; 2,4,6/3,5-Pentahydroxycyclohexanone; dTDP-glucose; Streptidine 6-phosphate; Streptomycin 6-phosphate; 1-Amino-1-deoxy-scyllo-inositol; Dihydrostreptomycin 6-phosphate; 1-Amino-1-deoxy-scyllo-inositol 4-phosphate; 1-Guanidino-1-deoxy-scyllo-inositol 4-phosphate; 1D-1-Guanidino-3-amino-1,3-dideoxy-scyllo-inositol; dTDP-L-rhamnose; dTDP-L-dihydrostreptose; 1D-myo-Inositol 3-phosphate; 1-Guanidino-1-deoxy-scyllo-inositol; 1D-1-Guanidino-1-deoxy-3-dehydro-scyllo-inositol; O-(1->4)-alpha-L-Dihydrostreptosyl-streptidine 6-phosphate; NDP-N-methyl-L-glucosamine; N1-Amidinostreptamine 6-phosphate; dTDP-4-oxo-6-deoxy-D-glucose

Related pathways:
  Polyketide sugar unit biosynthesis
